# Enzyme classification > EC_2 transferases > EC_2.7 transferase transferring phosphorus-containing group

Organism: Solanum tuberosum
Source: MapMan bin assignment (PLAZA 5.0)

Genes assigned to this bin (299):
LOC102578955, LOC102580585, LOC102580811, LOC102581380, LOC102582318, LOC102582446, LOC102582462, LOC102582550, LOC102583228, LOC102583295, LOC102583737, LOC102584227, LOC102584240, LOC102584491, LOC102584786, LOC102585723, LOC102585774, LOC102586076, LOC102586112, LOC102586183, LOC102586346, LOC102586743, LOC102586845, LOC102586933, LOC102587276,
LOC102587594, LOC102587595, LOC102588420, LOC102588553, LOC102588748, LOC102589111, LOC102589584, LOC102592330, LOC102592551, LOC102592886, LOC102592901, LOC102593075, LOC102593181, LOC102593201, LOC102594030, LOC102594415, LOC102594908, LOC102595105, LOC102595334, LOC102595857, LOC102596150, LOC102597235, LOC102597864, LOC102597880, LOC102597940,
LOC102597996, LOC102598051, LOC102598191, LOC102598432, LOC102598952, LOC102598968, LOC102599492, LOC102599681, LOC102600028, LOC102600248, LOC102600537, LOC102600678, LOC102600747, LOC102601817, LOC102601913, LOC102601937, LOC102602072, LOC102602374, LOC102602492, LOC102602873, LOC102603466, LOC102603598, LOC102603858, LOC102605410, LOC102605578,
LOC102605711, LOC102606425, LOC107058129, LOC107058130, LOC107058860, LOC107058861, LOC107059041, LOC107059103, LOC107059104, LOC107059105, LOC107059301, LOC107059598, LOC107059599, LOC107059933, LOC107060490, LOC107061414, LOC107061590, LOC107061591, LOC107063133, PGSC0003DMG400000438, PGSC0003DMG400001059, PGSC0003DMG400001271, PGSC0003DMG400001361, PGSC0003DMG400002017, PGSC0003DMG400002045,
PGSC0003DMG400002602, PGSC0003DMG400003192, PGSC0003DMG400003253, PGSC0003DMG400003294, PGSC0003DMG400003429, PGSC0003DMG400003982, PGSC0003DMG400003999, PGSC0003DMG400004000, PGSC0003DMG400004401, PGSC0003DMG400004553, PGSC0003DMG400005044, PGSC0003DMG400005045, PGSC0003DMG400005318, PGSC0003DMG400005352, PGSC0003DMG400005689, PGSC0003DMG400005730, PGSC0003DMG400005879, PGSC0003DMG400006000, PGSC0003DMG400007243, PGSC0003DMG400007557, PGSC0003DMG400008806, PGSC0003DMG400009114, PGSC0003DMG400009848, PGSC0003DMG400010427, PGSC0003DMG400010484,
PGSC0003DMG400010488, PGSC0003DMG400010504, PGSC0003DMG400010701, PGSC0003DMG400010939, PGSC0003DMG400010941, PGSC0003DMG400011843, PGSC0003DMG400011871, PGSC0003DMG400011932, PGSC0003DMG400012083, PGSC0003DMG400012084, PGSC0003DMG400012157, PGSC0003DMG400012992, PGSC0003DMG400013232, PGSC0003DMG400013499, PGSC0003DMG400013798, PGSC0003DMG400013802, PGSC0003DMG400013803, PGSC0003DMG400013804, PGSC0003DMG400013884, PGSC0003DMG400013953, PGSC0003DMG400013955, PGSC0003DMG400013956, PGSC0003DMG400013957, PGSC0003DMG400014060, PGSC0003DMG400014064,
PGSC0003DMG400014577, PGSC0003DMG400014578, PGSC0003DMG400014579, PGSC0003DMG400014623, PGSC0003DMG400015079, PGSC0003DMG400015083, PGSC0003DMG400015170, PGSC0003DMG400015834, PGSC0003DMG400015977, PGSC0003DMG400016129, PGSC0003DMG400016756, PGSC0003DMG400017105, PGSC0003DMG400017278, PGSC0003DMG400017358, PGSC0003DMG400017716, PGSC0003DMG400017728, PGSC0003DMG400017738, PGSC0003DMG400017946, PGSC0003DMG400018026, PGSC0003DMG400019039, PGSC0003DMG400019048, PGSC0003DMG400019276, PGSC0003DMG400019415, PGSC0003DMG400019542, PGSC0003DMG400019566,
PGSC0003DMG400019721, PGSC0003DMG400019722, PGSC0003DMG400019725, PGSC0003DMG400019726, PGSC0003DMG400019790, PGSC0003DMG400019801, PGSC0003DMG400019802, PGSC0003DMG400020016, PGSC0003DMG400020040, PGSC0003DMG400020190, PGSC0003DMG400020459, PGSC0003DMG400020744, PGSC0003DMG400020846, PGSC0003DMG400020847, PGSC0003DMG400020894, PGSC0003DMG400020898, PGSC0003DMG400020899, PGSC0003DMG400022056, PGSC0003DMG400023550, PGSC0003DMG400023554, PGSC0003DMG400023586, PGSC0003DMG400024148, PGSC0003DMG400024149, PGSC0003DMG400024258, PGSC0003DMG400024993,
PGSC0003DMG400025218, PGSC0003DMG400025558, PGSC0003DMG400025595, PGSC0003DMG400025596, PGSC0003DMG400025600, PGSC0003DMG400025635, PGSC0003DMG400025706, PGSC0003DMG400026097, PGSC0003DMG400026123, PGSC0003DMG400026185, PGSC0003DMG400026679, PGSC0003DMG400026748, PGSC0003DMG400027467, PGSC0003DMG400027468, PGSC0003DMG400027482, PGSC0003DMG400027822, PGSC0003DMG400027968, PGSC0003DMG400028202, PGSC0003DMG400028560, PGSC0003DMG400028562, PGSC0003DMG400028742, PGSC0003DMG400028995, PGSC0003DMG400029128, PGSC0003DMG400029186, PGSC0003DMG400029187,
PGSC0003DMG400029548, PGSC0003DMG400029932, PGSC0003DMG400030115, PGSC0003DMG400030118, PGSC0003DMG400030119, PGSC0003DMG400030142, PGSC0003DMG400030290, PGSC0003DMG400030291, PGSC0003DMG400030292, PGSC0003DMG400030298, PGSC0003DMG400030578, PGSC0003DMG400030579, PGSC0003DMG400030581, PGSC0003DMG400030658, PGSC0003DMG400030990, PGSC0003DMG400031028, PGSC0003DMG400031228, PGSC0003DMG400031485, PGSC0003DMG400033914, PGSC0003DMG400034531, PGSC0003DMG400034859, PGSC0003DMG400036104, PGSC0003DMG400036202, PGSC0003DMG400036377, PGSC0003DMG400036450,
PGSC0003DMG400036774, PGSC0003DMG400037480, PGSC0003DMG400038191, PGSC0003DMG400038258, PGSC0003DMG400038397, PGSC0003DMG400038504, PGSC0003DMG400040053, PGSC0003DMG400040224, PGSC0003DMG400040729, PGSC0003DMG400041375, PGSC0003DMG400041592, PGSC0003DMG400041593, PGSC0003DMG400041977, PGSC0003DMG400043403, PGSC0003DMG400043798, PGSC0003DMG400043999, PGSC0003DMG400044745, PGSC0003DMG400045947, PGSC0003DMG400046460, PGSC0003DMG400046796, PGSC0003DMG401004603, PGSC0003DMG401009323, PGSC0003DMG401011202, PGSC0003DMG401016989, PGSC0003DMG401020019,
PGSC0003DMG401026153, PGSC0003DMG401026585, PGSC0003DMG401028731, PGSC0003DMG402003983, PGSC0003DMG402003998, PGSC0003DMG402004406, PGSC0003DMG402005047, PGSC0003DMG402009415, PGSC0003DMG402011794, PGSC0003DMG402014044, PGSC0003DMG402014186, PGSC0003DMG402015976, PGSC0003DMG402019239, PGSC0003DMG402019242, PGSC0003DMG402023302, PGSC0003DMG402023552, PGSC0003DMG402023640, PGSC0003DMG402027811, PGSC0003DMG402029906, PGSC0003DMG402030114, PGSC0003DMG402030580, PGSC0003DMG402031202, PGSC0003DMG403014059, PGSC0003DMG404029448

Identifier: 50.2.7
Parent bin: Enzyme classification > EC_2 transferases
